One subsystem of Path2Models BMID000000140971, a genome-scale metabolic model of Neurospora crassa (strain ATCC 24698 / 74-OR23-1A / CBS 708.71 / DSM 1257 / FGSC 987): 22 reactions and 11 genes.
The model assigns no subsystems; reactions are grouped by the KEGG pathway of their KEGG reaction, so a group may be only a fragment of its pathway. Arrows are two-way because the pipeline did not curate directions.

reaction | equation | compartment | EC | gene rule | PMID
2-Acetolactate methylmutase | 3-hydroxy-3-methyl-2-oxobutanoate <=> 2-acetyllactate | intracellular | 1.1.1.86, 5.4.99.3 | ilv-2 [NCU03608] | -
pyruvate:pyruvate acetaldehydetransferase (decarboxylating) | H(+) + 2 pyruvate <=> CO(2) + 2-acetyllactate | intracellular | 2.2.1.6, 4.1.3.18 | ilv-4 [NCU01666] or NCU07982 | -
(2R,3S)-3-methylmalate:NAD+ oxidoreductase | NADH(2-) + CO(2) + 2-oxobutanoate <=> D-erythro-3-methylmalate(2-) + NAD(+) | intracellular | 1.1.1.85, 1.1.1.n5 | leu-1 [NCU06232] | -
3-Isopropylmalate:NAD+ oxidoreductase | H(+) + NADH(2-) + (2S)-2-isopropyl-3-oxosuccinate(2-) <=> NAD(+) + (2R,3S)-3-isopropylmalate(2-) | intracellular | 1.1.1.85 | leu-1 [NCU06232] | -
3-Isopropylmalate hydro-lyase | (2R,3S)-3-isopropylmalate(2-) <=> 2-isopropylmaleate(2-) + H2O | intracellular | 4.2.1.33 | leu-2 [NCU04385] | -
2-Isopropylmalate hydro-lyase | (2S)-2-isopropylmalate(2-) <=> 2-isopropylmaleate(2-) + H2O | intracellular | 4.2.1.33 | leu-2 [NCU04385] | -
L-leucine:NAD+ oxidoreductase (deaminating) | H(+) + NADH(2-) + NH4(+) + 4-methyl-2-oxopentanoate <=> L-leucine zwitterion + H2O + NAD(+) | intracellular | 1.4.1.9 | NCU00792 or ilv-6 [NCU04754] | -
L-Leucine:2-oxoglutarate aminotransferase | 4-methyl-2-oxopentanoate + L-glutamate <=> L-leucine zwitterion + 2-oxoglutarate | intracellular | 2.6.1.42, 2.6.1.6, 2.6.1.67 | NCU00792 or ilv-6 [NCU04754] | -
L-Valine:2-oxoglutarate aminotransferase | 3-methyl-2-oxobutanoate + L-glutamate <=> L-valine zwitterion + 2-oxoglutarate | intracellular | 2.6.1.42, 2.6.1.6 | NCU00792 or ilv-6 [NCU04754] | -
L-Isoleucine:2-oxoglutarate aminotransferase | 2-oxoglutarate + L-isoleucine zwitterion <=> (S)-3-methyl-2-oxovalerate + L-glutamate | intracellular | 2.6.1.42, 2.6.1.67 | NCU00792 or ilv-6 [NCU04754] | -
(R)-2,3-Dihydroxy-3-methylpentanoate hydro-lyase | H2O + (S)-3-methyl-2-oxovalerate <=> (2R,3R)-2,3-dihydroxy-3-methylpentanoate | intracellular | 4.2.1.9 | NCU04579 or NCU05683 | -
(R)-2,3-Dihydroxy-3-methylpentanoate:NADP+ oxidoreductase (isomerizing) | H(+) + (R)-3-hydroxy-3-methyl-2-oxopentanoate + NADPH <=> (2R,3R)-2,3-dihydroxy-3-methylpentanoate + NADP(+) | intracellular | 1.1.1.86 | ilv-2 [NCU03608] | -
(R)-2,3-Dihydroxy-3-methylbutanoate:NADP+ oxidoreductase (isomerizing) | H(+) + 3-hydroxy-3-methyl-2-oxobutanoate + NADPH <=> NADP(+) + 2,3-dihydroxy-3-methylbutanoate | intracellular | 1.1.1.86 | ilv-2 [NCU03608] | -
2,3-Dihydroxy-3-methylbutanoate hydro-lyase | 2,3-dihydroxy-3-methylbutanoate <=> H2O + 3-methyl-2-oxobutanoate | intracellular | 4.2.1.9 | NCU04579 or NCU05683 | -
acetyl-CoA:3-methyl-2-oxobutanoate C-acetyltransferase (thioester-hydrolysing, carboxymethyl-forming) | H2O + acetyl-CoA(4-) + 3-methyl-2-oxobutanoate <=> H(+) + CoA + (2S)-2-isopropylmalate(2-) | intracellular | 2.3.3.13, 4.1.3.12 | leu-4 [NCU02010] | -
L-Valine:pyruvate aminotransferase | 3-methyl-2-oxobutanoate + L-alanine zwitterion <=> L-valine zwitterion + pyruvate | intracellular | 2.6.1.66 | NCU00792 or ilv-6 [NCU04754] | -
pyruvate:2-oxobutanoate acetaldehydetransferase (decarboxylating) | H(+) + 2-oxobutanoate + pyruvate <=> (S)-2-hydroxy-2-ethyl-3-oxobutanoate + CO(2) | intracellular | 2.2.1.6, 4.1.3.18 | ilv-4 [NCU01666] or NCU07982 | -
(S)-2-Aceto-2-hydroxybutanoate:NADP+ oxidoreductase (isomerizing) | (S)-2-hydroxy-2-ethyl-3-oxobutanoate <=> (R)-3-hydroxy-3-methyl-2-oxopentanoate | intracellular | 1.1.1.86, 5.4.99.3 | ilv-2 [NCU03608] | -
R01652 | H(+) + (2S)-2-isopropyl-3-oxosuccinate(2-) <=> CO(2) + 4-methyl-2-oxopentanoate | intracellular | 1.1.1.85 | leu-1 [NCU06232] | -
L-Valine:NAD+ oxidoreductase(deaminating) | H(+) + NADH(2-) + NH4(+) + 3-methyl-2-oxobutanoate <=> L-valine zwitterion + H2O + NAD(+) | intracellular | 1.4.1.23, 1.4.1.9 | NCU00792 or ilv-6 [NCU04754] | -
L-Isoleucine:NAD+ oxidoreductase(deaminating) | H2O + L-isoleucine zwitterion + NAD(+) <=> H(+) + NADH(2-) + NH4(+) + (S)-3-methyl-2-oxovalerate | intracellular | 1.4.1.9 | NCU00792 or ilv-6 [NCU04754] | -
L-threonine ammonia-lyase (2-oxobutanoate-forming) | NH4(+) + 2-oxobutanoate <=> L-threonine zwitterion | intracellular | 4.3.1.19 | NCU02450 [NCU11384] | -

Genes: NCU02450, NCU00792, ilv-6, leu-1, ilv-2, leu-2, leu-4, NCU04579, NCU05683, ilv-4, NCU07982

Subsystem: Valine, leucine and isoleucine biosynthesis